Organism: Hafnia paralvei. Proteins placed by automatic annotation (unreviewed entries).

Sub-pathway: pyridoxal 5'-phosphate from pyridoxal
Step 1 of 1: pyridoxal kinase (EC 2.7.1.35). Genes: pdxY (CJD50_08495, A0A2A2MFB3)
  pyridoxal + ATP = pyridoxal 5'-phosphate + ADP + H(+) [RHEA:10224]

Sub-pathway: pyridoxal 5'-phosphate from pyridoxine 5'-phosphate
Step 1 of 1: pyridoxal 5'-phosphate synthase (EC 1.4.3.5). Genes: pdxH (CJD50_08485, A0A2A2MF68)
  pyridoxine 5'-phosphate + O2 = pyridoxal 5'-phosphate + H2O2 [RHEA:15149]
  pyridoxamine 5'-phosphate + O2 + H2O = pyridoxal 5'-phosphate + H2O2 + NH4(+) [RHEA:15817]

Pathway: pyridoxal 5'-phosphate salvage (cofactor metabolism) in Hafnia paralvei.
